MapMan bin: Chromatin organisation > nucleosome remodeling > ETL1 chromatin remodeling complex > ATPase component Etl1
Species: Marchantia polymorpha
Database: MapMan bin assignment (MapMan store resource 538)
Identifier: 12.4.6.1
Parent bin: Chromatin organisation > nucleosome remodeling > ETL1 chromatin remodeling complex

Genes assigned to this bin (1):
- mapoly0063s0073
